TRNA-queuosine biosynthesis in Atlantibacter hermannii NBRC 105704

Class: tRNA modification. Proteins placed by automatic annotation (unreviewed entries).

Member: preQ1 synthase (EC 1.7.1.13). Genes: queF (EH105704_02_04790, H5V0E3)
  7-aminomethyl-7-carbaguanine + 2 NADP(+) = 7-cyano-7-carbaguanine + 2 NADPH + 3 H(+) [RHEA:13409]
Member: tRNA-guanosine(34) preQ1 transglycosylase (EC 2.4.2.29). Genes: tgt (EH105704_10_00210, H5V4K6)
  7-aminomethyl-7-carbaguanine + guanosine(34) in tRNA = 7-aminomethyl-7-carbaguanosine(34) in tRNA + guanine [RHEA:24104]
Member: S-adenosylmethionine:tRNA ribosyltransferase-isomerase (EC 2.4.99.17). Genes: queA (EH105704_10_00220, H5V4K7)
  7-aminomethyl-7-carbaguanosine(34) in tRNA + S-adenosyl-L-methionine = epoxyqueuosine(34) in tRNA + adenine + L-methionine + 2 H(+) [RHEA:32155]
Member: epoxyqueuosine reductase (EC 1.17.99.6). Genes: queG (EH105704_02_00970, H5UZB0)
  epoxyqueuosine(34) in tRNA + AH2 = queuosine(34) in tRNA + A + H2O [RHEA:32159]
